Organism: Spirodela polyrhiza
Source: MapMan bin assignment (PLAZA 5.0)

Genes assigned to this bin (1):
- Spipo4G0074900

MapMan bin: Vesicle trafficking > post-Golgi trafficking > target membrane fusion > membrane fusion complexes > non-SNARE-type phytolongin
Identifier: 22.3.5.1.6
Parent bin: Vesicle trafficking > post-Golgi trafficking > target membrane fusion > membrane fusion complexes
